A KEGG organism pathway
Organism: Thermotoga maritima MSB8 (Prokaryotes > Bacteria > Thermotogota > Thermotoga)
Derived from the reference map by orthology, which does not show that the pathway is active here.

## Genes
* THEMA_00335: preprotein translocase subunit SecD [K03072]
* THEMA_00330: preprotein translocase subunit SecF [K03074]
* THEMA_02430: preprotein translocase subunit SecE [K03073]
* THEMA_02290: preprotein translocase subunit SecG [K03075]
* secY (THEMA_06900): preprotein translocase subunit SecY [K03076]
* THEMA_00340: membrane protein [K03210]
* THEMA_07010: membrane protein insertase YidC [K03217]
* secA (THEMA_06390): preprotein translocase subunit SecA [K03070; EC 7.4.2.8]
* THEMA_01820: cell division protein FtsY [K03110]
* THEMA_06455: signal recognition particle protein Srp54 [K03106; EC 3.6.5.4]

Name of this pathway: Bacterial secretion system - Thermotoga maritima MSB8
KEGG pathway tmi03070
Class: Environmental Information Processing > Membrane transport

Gram-negative bacteria secrete a wide range of proteins whose functions include biogenesis of organelles, such as pilli and flagella, nutrient acquisition, virulence, and efflux of drugs and other toxins. Six distinct secretion systems have been shown to mediate protein export through the inner and outer membranes of Gram-negative bacteria. These pathways are highly conserved throughout the Gram-negative bacterial species. In Gram-positive bacteria, secreted proteins are commonly translocated across the single membrane by the Sec pathway or the two-arginine (Tat) pathway.
